Exchange and demand reactions in Arsenicicoccus cauae
Subsystem of 2663847.3 (emmamglass/ProbioticsAndWomensHealth), a genome-scale metabolic model of Arsenicicoccus cauae. It holds 45 reactions.

Boundary reactions, extracellular, both ways: Deoxycytidine; Mg; Fe2+; Ca2+; L-Tryptophan; Phosphate; Nitrate; L-Leucine; L-Tyrosine; Na+; Pyridoxol; Mn2+; Adenosine; L-Valine; PAN; L-Histidine; Nitrite; Nicotinamide; L-Cysteine; Sulfate; Co2+; Riboflavin; Folate; Thiamin; L-Methionine; K+; Cl-; L-Phenylalanine; BIOT; H2O; H+; L-Alanine; L-Arginine; L-Asparagine; L-Aspartate; L-Glutamine; L-Glutamate; Glycine; L-Isoleucine; L-Lysine; L-Proline; L-Serine; L-Threonine; D-Glucose.

Boundary reactions, cytosol, leaves the system: Biomass.